# Coenzyme metabolism > tetrapyrrole biosynthesis > 5-aminolevulinic acid formation > glutamyl-tRNA reductase activity > glutamyl-tRNA reductase (GluTR)

Organism: Cucumis sativus
Source: MapMan bin assignment (MapMan store resource 536)

Genes assigned to this bin (2):
- csav3_7g007370
- csav3_2g030530

Identifier: 7.12.1.2.1
Parent bin: Coenzyme metabolism > tetrapyrrole biosynthesis > 5-aminolevulinic acid formation > glutamyl-tRNA reductase activity
